Organism: Avicennia marina
Source: MapMan bin assignment (PLAZA 5.0)

Genes assigned to this bin (2):
- MSTRG.19396
- MSTRG.27877

MapMan bin: RNA processing > RNA surveillance > exosome complex > associated co-factor activities > Nuclear Exosome Targeting (NEXT) activation complex > RNA helicase component MTR4/HEN2
Identifier: 16.4.1.2.3.1
Parent bin: RNA processing > RNA surveillance > exosome complex > associated co-factor activities > Nuclear Exosome Targeting (NEXT) activation complex
